Organism: Tessaracoccus flavus. Proteins placed by automatic annotation (unreviewed entries).

Sub-pathway: iminoaspartate from L-aspartate (oxidase route)
Step 1 of 1: L-aspartate oxidase (EC 1.4.3.16). Genes: RPIT_12790 (A0A1Q2CHM3)
  L-aspartate + O2 = iminosuccinate + H2O2 [RHEA:25876]

Sub-pathway: nicotinate D-ribonucleotide from nicotinate
Step 1 of 1: nicotinate phosphoribosyltransferase (EC 6.3.4.21). Genes: RPIT_09520 (A0A1Q2CFV6)
  5-phospho-alpha-D-ribose 1-diphosphate + nicotinate + ATP + H2O = nicotinate beta-D-ribonucleotide + ADP + phosphate + diphosphate [RHEA:36163]

Sub-pathway: nicotinate D-ribonucleotide from quinolinate
Step 1 of 1: nicotinate-nucleotide diphosphorylase (carboxylating) (EC 2.4.2.19). Genes: RPIT_12795 (A0A1Q2CHI7)
  nicotinate beta-D-ribonucleotide + CO2 + diphosphate = quinolinate + 5-phospho-alpha-D-ribose 1-diphosphate + 2 H(+) [RHEA:12733]

Sub-pathway: deamido-NAD(+) from nicotinate D-ribonucleotide
Step 1 of 1: nicotinate-nucleotide adenylyltransferase (EC 2.7.7.18). Genes: nadD (RPIT_04695, A0A1Q2CDM4)
  nicotinate beta-D-ribonucleotide + ATP + H(+) = deamido-NAD(+) + diphosphate [RHEA:22860]

Sub-pathway: NAD(+) from deamido-NAD(+) (ammonia route)
Step 1 of 1: NAD(+) synthase (EC 6.3.1.5). Genes: nadE (RPIT_11715, A0A1Q2CH08)
  deamido-NAD(+) + NH4(+) + ATP = AMP + diphosphate + NAD(+) + H(+) [RHEA:21188]

Not placed at a step:
Other members. Genes: RPIT_12785 (A0A1Q2CHI3)

Pathway: NAD(+) biosynthesis (cofactor biosynthesis) in Tessaracoccus flavus.
